Organism: Solanum melongena
Source: PlantRegMap (part 1 of 2)
Method: promoter scan with the factor's binding motif, no further support

Genes with the motif in their promoter (1721):
Sme2.5_00001.1_g00021.1, Sme2.5_00001.1_g00030.1, Sme2.5_00001.1_g00042.1, Sme2.5_00002.1_g00025.1, Sme2.5_00002.1_g00028.1, Sme2.5_00003.1_g00022.1, Sme2.5_00003.1_g00040.1, Sme2.5_00003.1_g00058.1, Sme2.5_00004.1_g00010.1, Sme2.5_00004.1_g00034.1, Sme2.5_00006.1_g00003.1, Sme2.5_00006.1_g00014.1, Sme2.5_00006.1_g00031.1, Sme2.5_00006.1_g00032.1, Sme2.5_00006.1_g00049.1, Sme2.5_00007.1_g00017.1, Sme2.5_00007.1_g00023.1, Sme2.5_00008.1_g00029.1, Sme2.5_00010.1_g00001.1, Sme2.5_00010.1_g00030.1, Sme2.5_00010.1_g00031.1, Sme2.5_00011.1_g00017.1, Sme2.5_00013.1_g00035.1, Sme2.5_00014.1_g00016.1, Sme2.5_00015.1_g00022.1,
Sme2.5_00016.1_g00020.1, Sme2.5_00016.1_g00021.1, Sme2.5_00016.1_g00022.1, Sme2.5_00017.1_g00027.1, Sme2.5_00017.1_g00050.1, Sme2.5_00018.1_g00004.1, Sme2.5_00018.1_g00033.1, Sme2.5_00021.1_g00023.1, Sme2.5_00026.1_g00004.1, Sme2.5_00026.1_g00026.1, Sme2.5_00028.1_g00006.1, Sme2.5_00029.1_g00003.1, Sme2.5_00029.1_g00026.1, Sme2.5_00029.1_g00034.1, Sme2.5_00029.1_g00037.1, Sme2.5_00030.1_g00015.1, Sme2.5_00036.1_g00028.1, Sme2.5_00037.1_g00022.1, Sme2.5_00038.1_g00013.1, Sme2.5_00039.1_g00006.1, Sme2.5_00039.1_g00025.1, Sme2.5_00041.1_g00029.1, Sme2.5_00041.1_g00030.1, Sme2.5_00043.1_g00004.1, Sme2.5_00049.1_g00007.1,
Sme2.5_00049.1_g00008.1, Sme2.5_00049.1_g00013.1, Sme2.5_00049.1_g00026.1, Sme2.5_00054.1_g00005.1, Sme2.5_00054.1_g00023.1, Sme2.5_00057.1_g00025.1, Sme2.5_00058.1_g00014.1, Sme2.5_00058.1_g00015.1, Sme2.5_00058.1_g00016.1, Sme2.5_00058.1_g00017.1, Sme2.5_00058.1_g00025.1, Sme2.5_00059.1_g00016.1, Sme2.5_00060.1_g00016.1, Sme2.5_00062.1_g00015.1, Sme2.5_00065.1_g00027.1, Sme2.5_00068.1_g00003.1, Sme2.5_00068.1_g00004.1, Sme2.5_00068.1_g00014.1, Sme2.5_00068.1_g00018.1, Sme2.5_00069.1_g00024.1, Sme2.5_00076.1_g00020.1, Sme2.5_00077.1_g00006.1, Sme2.5_00077.1_g00025.1, Sme2.5_00081.1_g00007.1, Sme2.5_00085.1_g00002.1,
Sme2.5_00085.1_g00004.1, Sme2.5_00085.1_g00005.1, Sme2.5_00090.1_g00002.1, Sme2.5_00094.1_g00001.1, Sme2.5_00094.1_g00017.1, Sme2.5_00095.1_g00016.1, Sme2.5_00095.1_g00017.1, Sme2.5_00096.1_g00002.1, Sme2.5_00097.1_g00009.1, Sme2.5_00098.1_g00016.1, Sme2.5_00098.1_g00022.1, Sme2.5_00099.1_g00008.1, Sme2.5_00099.1_g00022.1, Sme2.5_00100.1_g00016.1, Sme2.5_00101.1_g00005.1, Sme2.5_00103.1_g00030.1, Sme2.5_00104.1_g00001.1, Sme2.5_00104.1_g00007.1, Sme2.5_00104.1_g00011.1, Sme2.5_00108.1_g00015.1, Sme2.5_00108.1_g00016.1, Sme2.5_00109.1_g00019.1, Sme2.5_00110.1_g00004.1, Sme2.5_00110.1_g00006.1, Sme2.5_00110.1_g00009.1,
Sme2.5_00112.1_g00002.1, Sme2.5_00112.1_g00021.1, Sme2.5_00113.1_g00006.1, Sme2.5_00114.1_g00023.1, Sme2.5_00115.1_g00004.1, Sme2.5_00115.1_g00006.1, Sme2.5_00115.1_g00023.1, Sme2.5_00117.1_g00008.1, Sme2.5_00120.1_g00002.1, Sme2.5_00120.1_g00003.1, Sme2.5_00121.1_g00006.1, Sme2.5_00123.1_g00013.1, Sme2.5_00125.1_g00003.1, Sme2.5_00125.1_g00007.1, Sme2.5_00125.1_g00018.1, Sme2.5_00135.1_g00006.1, Sme2.5_00135.1_g00010.1, Sme2.5_00140.1_g00009.1, Sme2.5_00142.1_g00007.1, Sme2.5_00146.1_g00005.1, Sme2.5_00147.1_g00013.1, Sme2.5_00153.1_g00006.1, Sme2.5_00157.1_g00001.1, Sme2.5_00157.1_g00002.1, Sme2.5_00157.1_g00016.1,
Sme2.5_00159.1_g00007.1, Sme2.5_00162.1_g00001.1, Sme2.5_00162.1_g00008.1, Sme2.5_00168.1_g00011.1, Sme2.5_00170.1_g00003.1, Sme2.5_00171.1_g00011.1, Sme2.5_00173.1_g00011.1, Sme2.5_00173.1_g00015.1, Sme2.5_00175.1_g00018.1, Sme2.5_00181.1_g00014.1, Sme2.5_00182.1_g00029.1, Sme2.5_00183.1_g00007.1, Sme2.5_00183.1_g00009.1, Sme2.5_00183.1_g00016.1, Sme2.5_00186.1_g00001.1, Sme2.5_00187.1_g00001.1, Sme2.5_00188.1_g00009.1, Sme2.5_00188.1_g00026.1, Sme2.5_00190.1_g00009.1, Sme2.5_00190.1_g00015.1, Sme2.5_00192.1_g00015.1, Sme2.5_00195.1_g00007.1, Sme2.5_00197.1_g00009.1, Sme2.5_00208.1_g00015.1, Sme2.5_00213.1_g00001.1,
Sme2.5_00213.1_g00002.1, Sme2.5_00215.1_g00001.1, Sme2.5_00215.1_g00009.1, Sme2.5_00222.1_g00026.1, Sme2.5_00224.1_g00008.1, Sme2.5_00226.1_g00009.1, Sme2.5_00229.1_g00010.1, Sme2.5_00230.1_g00008.1, Sme2.5_00232.1_g00009.1, Sme2.5_00237.1_g00007.1, Sme2.5_00237.1_g00012.1, Sme2.5_00237.1_g00015.1, Sme2.5_00239.1_g00005.1, Sme2.5_00245.1_g00002.1, Sme2.5_00250.1_g00006.1, Sme2.5_00250.1_g00017.1, Sme2.5_00255.1_g00015.1, Sme2.5_00264.1_g00011.1, Sme2.5_00268.1_g00007.1, Sme2.5_00269.1_g00012.1, Sme2.5_00276.1_g00010.1, Sme2.5_00280.1_g00001.1, Sme2.5_00281.1_g00004.1, Sme2.5_00282.1_g00009.1, Sme2.5_00284.1_g00010.1,
Sme2.5_00286.1_g00015.1, Sme2.5_00286.1_g00024.1, Sme2.5_00287.1_g00010.1, Sme2.5_00289.1_g00008.1, Sme2.5_00289.1_g00009.1, Sme2.5_00295.1_g00004.1, Sme2.5_00296.1_g00003.1, Sme2.5_00296.1_g00004.1, Sme2.5_00296.1_g00008.1, Sme2.5_00297.1_g00001.1, Sme2.5_00299.1_g00004.1, Sme2.5_00299.1_g00005.1, Sme2.5_00299.1_g00006.1, Sme2.5_00299.1_g00016.1, Sme2.5_00309.1_g00015.1, Sme2.5_00310.1_g00004.1, Sme2.5_00311.1_g00010.1, Sme2.5_00319.1_g00004.1, Sme2.5_00319.1_g00010.1, Sme2.5_00319.1_g00011.1, Sme2.5_00321.1_g00019.1, Sme2.5_00323.1_g00003.1, Sme2.5_00325.1_g00004.1, Sme2.5_00325.1_g00006.1, Sme2.5_00325.1_g00007.1,
Sme2.5_00325.1_g00016.1, Sme2.5_00328.1_g00014.1, Sme2.5_00330.1_g00012.1, Sme2.5_00344.1_g00004.1, Sme2.5_00351.1_g00004.1, Sme2.5_00352.1_g00014.1, Sme2.5_00374.1_g00013.1, Sme2.5_00378.1_g00012.1, Sme2.5_00381.1_g00008.1, Sme2.5_00388.1_g00011.1, Sme2.5_00388.1_g00015.1, Sme2.5_00388.1_g00016.1, Sme2.5_00388.1_g00017.1, Sme2.5_00395.1_g00019.1, Sme2.5_00396.1_g00017.1, Sme2.5_00400.1_g00007.1, Sme2.5_00402.1_g00001.1, Sme2.5_00407.1_g00016.1, Sme2.5_00411.1_g00006.1, Sme2.5_00417.1_g00013.1, Sme2.5_00420.1_g00012.1, Sme2.5_00420.1_g00021.1, Sme2.5_00422.1_g00004.1, Sme2.5_00423.1_g00012.1, Sme2.5_00423.1_g00017.1,
Sme2.5_00423.1_g00018.1, Sme2.5_00433.1_g00010.1, Sme2.5_00433.1_g00015.1, Sme2.5_00434.1_g00010.1, Sme2.5_00435.1_g00010.1, Sme2.5_00439.1_g00007.1, Sme2.5_00439.1_g00008.1, Sme2.5_00439.1_g00009.1, Sme2.5_00441.1_g00016.1, Sme2.5_00446.1_g00015.1, Sme2.5_00446.1_g00025.1, Sme2.5_00450.1_g00015.1, Sme2.5_00450.1_g00016.1, Sme2.5_00453.1_g00013.1, Sme2.5_00460.1_g00013.1, Sme2.5_00468.1_g00022.1, Sme2.5_00468.1_g00023.1, Sme2.5_00468.1_g00027.1, Sme2.5_00474.1_g00003.1, Sme2.5_00480.1_g00012.1, Sme2.5_00481.1_g00002.1, Sme2.5_00484.1_g00007.1, Sme2.5_00488.1_g00027.1, Sme2.5_00492.1_g00007.1, Sme2.5_00496.1_g00002.1,
Sme2.5_00496.1_g00010.1, Sme2.5_00497.1_g00005.1, Sme2.5_00499.1_g00004.1, Sme2.5_00499.1_g00021.1, Sme2.5_00499.1_g00022.1, Sme2.5_00502.1_g00001.1, Sme2.5_00502.1_g00010.1, Sme2.5_00504.1_g00001.1, Sme2.5_00504.1_g00002.1, Sme2.5_00509.1_g00002.1, Sme2.5_00514.1_g00003.1, Sme2.5_00514.1_g00015.1, Sme2.5_00515.1_g00003.1, Sme2.5_00517.1_g00015.1, Sme2.5_00523.1_g00001.1, Sme2.5_00524.1_g00009.1, Sme2.5_00528.1_g00019.1, Sme2.5_00528.1_g00020.1, Sme2.5_00531.1_g00003.1, Sme2.5_00531.1_g00017.1, Sme2.5_00534.1_g00015.1, Sme2.5_00538.1_g00004.1, Sme2.5_00541.1_g00009.1, Sme2.5_00543.1_g00011.1, Sme2.5_00546.1_g00002.1,
Sme2.5_00547.1_g00014.1, Sme2.5_00549.1_g00010.1, Sme2.5_00556.1_g00010.1, Sme2.5_00562.1_g00008.1, Sme2.5_00564.1_g00007.1, Sme2.5_00565.1_g00005.1, Sme2.5_00569.1_g00002.1, Sme2.5_00574.1_g00006.1, Sme2.5_00577.1_g00009.1, Sme2.5_00577.1_g00012.1, Sme2.5_00579.1_g00002.1, Sme2.5_00581.1_g00004.1, Sme2.5_00581.1_g00006.1, Sme2.5_00583.1_g00001.1, Sme2.5_00588.1_g00005.1, Sme2.5_00588.1_g00006.1, Sme2.5_00589.1_g00008.1, Sme2.5_00589.1_g00012.1, Sme2.5_00590.1_g00001.1, Sme2.5_00598.1_g00005.1, Sme2.5_00603.1_g00021.1, Sme2.5_00604.1_g00011.1, Sme2.5_00621.1_g00010.1, Sme2.5_00631.1_g00003.1, Sme2.5_00632.1_g00006.1,
Sme2.5_00632.1_g00015.1, Sme2.5_00637.1_g00007.1, Sme2.5_00653.1_g00013.1, Sme2.5_00653.1_g00019.1, Sme2.5_00655.1_g00005.1, Sme2.5_00657.1_g00008.1, Sme2.5_00658.1_g00006.1, Sme2.5_00671.1_g00014.1, Sme2.5_00673.1_g00012.1, Sme2.5_00673.1_g00013.1, Sme2.5_00675.1_g00005.1, Sme2.5_00676.1_g00011.1, Sme2.5_00685.1_g00006.1, Sme2.5_00691.1_g00004.1, Sme2.5_00691.1_g00009.1, Sme2.5_00697.1_g00003.1, Sme2.5_00704.1_g00008.1, Sme2.5_00707.1_g00002.1, Sme2.5_00710.1_g00007.1, Sme2.5_00720.1_g00003.1, Sme2.5_00728.1_g00011.1, Sme2.5_00739.1_g00013.1, Sme2.5_00748.1_g00010.1, Sme2.5_00748.1_g00015.1, Sme2.5_00753.1_g00011.1,
Sme2.5_00754.1_g00012.1, Sme2.5_00759.1_g00011.1, Sme2.5_00761.1_g00013.1, Sme2.5_00765.1_g00006.1, Sme2.5_00768.1_g00009.1, Sme2.5_00776.1_g00005.1, Sme2.5_00776.1_g00013.1, Sme2.5_00779.1_g00003.1, Sme2.5_00779.1_g00013.1, Sme2.5_00785.1_g00001.1, Sme2.5_00788.1_g00001.1, Sme2.5_00788.1_g00002.1, Sme2.5_00789.1_g00001.1, Sme2.5_00789.1_g00002.1, Sme2.5_00789.1_g00005.1, Sme2.5_00789.1_g00021.1, Sme2.5_00791.1_g00003.1, Sme2.5_00792.1_g00006.1, Sme2.5_00796.1_g00005.1, Sme2.5_00804.1_g00013.1, Sme2.5_00810.1_g00029.1, Sme2.5_00813.1_g00006.1, Sme2.5_00819.1_g00005.1, Sme2.5_00829.1_g00007.1, Sme2.5_00834.1_g00006.1,
Sme2.5_00834.1_g00010.1, Sme2.5_00835.1_g00007.1, Sme2.5_00837.1_g00007.1, Sme2.5_00842.1_g00001.1, Sme2.5_00842.1_g00002.1, Sme2.5_00846.1_g00008.1, Sme2.5_00852.1_g00004.1, Sme2.5_00857.1_g00014.1, Sme2.5_00862.1_g00011.1, Sme2.5_00863.1_g00006.1, Sme2.5_00868.1_g00003.1, Sme2.5_00899.1_g00007.1, Sme2.5_00917.1_g00005.1, Sme2.5_00922.1_g00002.1, Sme2.5_00926.1_g00011.1, Sme2.5_00928.1_g00017.1, Sme2.5_00928.1_g00018.1, Sme2.5_00929.1_g00002.1, Sme2.5_00930.1_g00002.1, Sme2.5_00935.1_g00014.1, Sme2.5_00943.1_g00005.1, Sme2.5_00944.1_g00002.1, Sme2.5_00944.1_g00003.1, Sme2.5_00944.1_g00006.1, Sme2.5_00944.1_g00010.1,
Sme2.5_00949.1_g00006.1, Sme2.5_00950.1_g00012.1, Sme2.5_00954.1_g00007.1, Sme2.5_00955.1_g00001.1, Sme2.5_00968.1_g00001.1, Sme2.5_00968.1_g00010.1, Sme2.5_00971.1_g00020.1, Sme2.5_00984.1_g00008.1, Sme2.5_00984.1_g00009.1, Sme2.5_00984.1_g00010.1, Sme2.5_00984.1_g00011.1, Sme2.5_00986.1_g00006.1, Sme2.5_00989.1_g00013.1, Sme2.5_00991.1_g00005.1, Sme2.5_00999.1_g00002.1, Sme2.5_00999.1_g00012.1, Sme2.5_00999.1_g00013.1, Sme2.5_01002.1_g00004.1, Sme2.5_01009.1_g00008.1, Sme2.5_01011.1_g00004.1, Sme2.5_01023.1_g00005.1, Sme2.5_01023.1_g00006.1, Sme2.5_01023.1_g00007.1, Sme2.5_01024.1_g00005.1, Sme2.5_01039.1_g00006.1,
Sme2.5_01040.1_g00009.1, Sme2.5_01040.1_g00010.1, Sme2.5_01047.1_g00013.1, Sme2.5_01054.1_g00005.1, Sme2.5_01055.1_g00003.1, Sme2.5_01056.1_g00002.1, Sme2.5_01056.1_g00009.1, Sme2.5_01058.1_g00012.1, Sme2.5_01060.1_g00008.1, Sme2.5_01069.1_g00002.1, Sme2.5_01071.1_g00011.1, Sme2.5_01076.1_g00003.1, Sme2.5_01081.1_g00004.1, Sme2.5_01083.1_g00002.1, Sme2.5_01096.1_g00014.1, Sme2.5_01098.1_g00009.1, Sme2.5_01105.1_g00009.1, Sme2.5_01108.1_g00004.1, Sme2.5_01109.1_g00005.1, Sme2.5_01113.1_g00007.1, Sme2.5_01115.1_g00009.1, Sme2.5_01117.1_g00003.1, Sme2.5_01126.1_g00001.1, Sme2.5_01129.1_g00003.1, Sme2.5_01130.1_g00013.1,
Sme2.5_01135.1_g00001.1, Sme2.5_01142.1_g00003.1, Sme2.5_01149.1_g00010.1, Sme2.5_01151.1_g00011.1, Sme2.5_01156.1_g00003.1, Sme2.5_01156.1_g00012.1, Sme2.5_01162.1_g00003.1, Sme2.5_01162.1_g00010.1, Sme2.5_01164.1_g00005.1, Sme2.5_01170.1_g00013.1, Sme2.5_01175.1_g00010.1, Sme2.5_01183.1_g00003.1, Sme2.5_01183.1_g00004.1, Sme2.5_01196.1_g00010.1, Sme2.5_01197.1_g00005.1, Sme2.5_01198.1_g00006.1, Sme2.5_01207.1_g00015.1, Sme2.5_01216.1_g00017.1, Sme2.5_01216.1_g00018.1, Sme2.5_01216.1_g00020.1, Sme2.5_01218.1_g00004.1, Sme2.5_01224.1_g00005.1, Sme2.5_01230.1_g00005.1, Sme2.5_01230.1_g00006.1, Sme2.5_01232.1_g00006.1,
Sme2.5_01232.1_g00025.1, Sme2.5_01233.1_g00002.1, Sme2.5_01233.1_g00013.1, Sme2.5_01254.1_g00004.1, Sme2.5_01265.1_g00008.1, Sme2.5_01267.1_g00003.1, Sme2.5_01281.1_g00005.1, Sme2.5_01283.1_g00004.1, Sme2.5_01284.1_g00008.1, Sme2.5_01292.1_g00007.1, Sme2.5_01301.1_g00002.1, Sme2.5_01301.1_g00007.1, Sme2.5_01303.1_g00004.1, Sme2.5_01319.1_g00003.1, Sme2.5_01322.1_g00006.1, Sme2.5_01323.1_g00004.1, Sme2.5_01323.1_g00005.1, Sme2.5_01326.1_g00001.1, Sme2.5_01328.1_g00009.1, Sme2.5_01338.1_g00007.1, Sme2.5_01339.1_g00006.1, Sme2.5_01343.1_g00008.1, Sme2.5_01347.1_g00014.1, Sme2.5_01347.1_g00015.1, Sme2.5_01362.1_g00001.1,
Sme2.5_01362.1_g00008.1, Sme2.5_01363.1_g00005.1, Sme2.5_01364.1_g00001.1, Sme2.5_01365.1_g00013.1, Sme2.5_01365.1_g00014.1, Sme2.5_01369.1_g00009.1, Sme2.5_01376.1_g00005.1, Sme2.5_01376.1_g00006.1, Sme2.5_01379.1_g00015.1, Sme2.5_01380.1_g00001.1, Sme2.5_01380.1_g00004.1, Sme2.5_01395.1_g00010.1, Sme2.5_01402.1_g00001.1, Sme2.5_01412.1_g00006.1, Sme2.5_01412.1_g00015.1, Sme2.5_01417.1_g00009.1, Sme2.5_01425.1_g00004.1, Sme2.5_01433.1_g00003.1, Sme2.5_01463.1_g00023.1, Sme2.5_01465.1_g00003.1, Sme2.5_01469.1_g00005.1, Sme2.5_01477.1_g00007.1, Sme2.5_01483.1_g00005.1, Sme2.5_01490.1_g00008.1, Sme2.5_01491.1_g00001.1,
Sme2.5_01491.1_g00004.1, Sme2.5_01494.1_g00008.1, Sme2.5_01495.1_g00004.1, Sme2.5_01499.1_g00003.1, Sme2.5_01505.1_g00004.1, Sme2.5_01505.1_g00008.1, Sme2.5_01509.1_g00005.1, Sme2.5_01514.1_g00003.1, Sme2.5_01518.1_g00001.1, Sme2.5_01521.1_g00008.1, Sme2.5_01524.1_g00003.1, Sme2.5_01524.1_g00004.1, Sme2.5_01524.1_g00005.1, Sme2.5_01526.1_g00006.1, Sme2.5_01530.1_g00012.1, Sme2.5_01532.1_g00003.1, Sme2.5_01539.1_g00001.1, Sme2.5_01539.1_g00003.1, Sme2.5_01542.1_g00001.1, Sme2.5_01544.1_g00003.1, Sme2.5_01544.1_g00005.1, Sme2.5_01550.1_g00006.1, Sme2.5_01564.1_g00010.1, Sme2.5_01565.1_g00004.1, Sme2.5_01566.1_g00008.1,
Sme2.5_01570.1_g00016.1, Sme2.5_01571.1_g00003.1, Sme2.5_01575.1_g00016.1, Sme2.5_01582.1_g00005.1, Sme2.5_01584.1_g00009.1, Sme2.5_01586.1_g00008.1, Sme2.5_01588.1_g00008.1, Sme2.5_01588.1_g00009.1, Sme2.5_01592.1_g00005.1, Sme2.5_01593.1_g00013.1, Sme2.5_01597.1_g00010.1, Sme2.5_01600.1_g00004.1, Sme2.5_01606.1_g00004.1, Sme2.5_01611.1_g00006.1, Sme2.5_01613.1_g00005.1, Sme2.5_01616.1_g00009.1, Sme2.5_01625.1_g00006.1, Sme2.5_01628.1_g00013.1, Sme2.5_01638.1_g00004.1, Sme2.5_01640.1_g00001.1, Sme2.5_01648.1_g00003.1, Sme2.5_01654.1_g00004.1, Sme2.5_01657.1_g00003.1, Sme2.5_01661.1_g00009.1, Sme2.5_01666.1_g00001.1,
Sme2.5_01666.1_g00002.1, Sme2.5_01667.1_g00020.1, Sme2.5_01675.1_g00003.1, Sme2.5_01684.1_g00010.1, Sme2.5_01689.1_g00006.1, Sme2.5_01702.1_g00004.1, Sme2.5_01705.1_g00002.1, Sme2.5_01723.1_g00007.1, Sme2.5_01724.1_g00014.1, Sme2.5_01725.1_g00010.1, Sme2.5_01736.1_g00001.1, Sme2.5_01755.1_g00006.1, Sme2.5_01757.1_g00004.1, Sme2.5_01759.1_g00006.1, Sme2.5_01765.1_g00001.1, Sme2.5_01766.1_g00005.1, Sme2.5_01772.1_g00004.1, Sme2.5_01775.1_g00008.1, Sme2.5_01788.1_g00005.1, Sme2.5_01798.1_g00007.1, Sme2.5_01798.1_g00013.1, Sme2.5_01798.1_g00014.1, Sme2.5_01799.1_g00007.1, Sme2.5_01802.1_g00003.1, Sme2.5_01806.1_g00008.1,
Sme2.5_01808.1_g00005.1, Sme2.5_01808.1_g00006.1, Sme2.5_01815.1_g00004.1, Sme2.5_01825.1_g00003.1, Sme2.5_01850.1_g00011.1, Sme2.5_01854.1_g00003.1, Sme2.5_01854.1_g00004.1, Sme2.5_01856.1_g00006.1, Sme2.5_01861.1_g00006.1, Sme2.5_01863.1_g00004.1, Sme2.5_01864.1_g00006.1, Sme2.5_01868.1_g00008.1, Sme2.5_01869.1_g00006.1, Sme2.5_01872.1_g00004.1, Sme2.5_01873.1_g00011.1, Sme2.5_01884.1_g00002.1, Sme2.5_01892.1_g00001.1, Sme2.5_01892.1_g00006.1, Sme2.5_01894.1_g00007.1, Sme2.5_01894.1_g00010.1, Sme2.5_01898.1_g00005.1, Sme2.5_01901.1_g00002.1, Sme2.5_01908.1_g00016.1, Sme2.5_01916.1_g00003.1, Sme2.5_01916.1_g00004.1,
Sme2.5_01916.1_g00010.1, Sme2.5_01917.1_g00001.1, Sme2.5_01920.1_g00003.1, Sme2.5_01928.1_g00015.1, Sme2.5_01928.1_g00017.1, Sme2.5_01931.1_g00006.1, Sme2.5_01943.1_g00002.1, Sme2.5_01957.1_g00004.1, Sme2.5_01958.1_g00005.1, Sme2.5_01971.1_g00005.1, Sme2.5_01980.1_g00010.1, Sme2.5_01982.1_g00002.1, Sme2.5_01984.1_g00011.1, Sme2.5_02006.1_g00007.1, Sme2.5_02006.1_g00008.1, Sme2.5_02006.1_g00009.1, Sme2.5_02006.1_g00011.1, Sme2.5_02014.1_g00001.1, Sme2.5_02014.1_g00002.1, Sme2.5_02014.1_g00003.1, Sme2.5_02022.1_g00002.1, Sme2.5_02030.1_g00007.1, Sme2.5_02033.1_g00004.1, Sme2.5_02041.1_g00003.1, Sme2.5_02049.1_g00001.1,
Sme2.5_02049.1_g00003.1, Sme2.5_02054.1_g00005.1, Sme2.5_02057.1_g00004.1, Sme2.5_02057.1_g00010.1, Sme2.5_02058.1_g00005.1, Sme2.5_02060.1_g00004.1, Sme2.5_02062.1_g00004.1, Sme2.5_02064.1_g00001.1, Sme2.5_02079.1_g00010.1, Sme2.5_02081.1_g00013.1, Sme2.5_02083.1_g00009.1, Sme2.5_02085.1_g00001.1, Sme2.5_02088.1_g00004.1, Sme2.5_02096.1_g00008.1, Sme2.5_02102.1_g00002.1, Sme2.5_02102.1_g00004.1, Sme2.5_02117.1_g00004.1, Sme2.5_02118.1_g00007.1, Sme2.5_02119.1_g00002.1, Sme2.5_02119.1_g00003.1, Sme2.5_02122.1_g00011.1, Sme2.5_02123.1_g00012.1, Sme2.5_02124.1_g00001.1, Sme2.5_02126.1_g00001.1, Sme2.5_02131.1_g00002.1,
Sme2.5_02132.1_g00007.1, Sme2.5_02132.1_g00009.1, Sme2.5_02138.1_g00007.1, Sme2.5_02148.1_g00002.1, Sme2.5_02148.1_g00003.1, Sme2.5_02148.1_g00004.1, Sme2.5_02156.1_g00005.1, Sme2.5_02172.1_g00009.1, Sme2.5_02175.1_g00007.1, Sme2.5_02185.1_g00010.1, Sme2.5_02191.1_g00003.1, Sme2.5_02192.1_g00002.1, Sme2.5_02192.1_g00004.1, Sme2.5_02210.1_g00001.1, Sme2.5_02219.1_g00008.1, Sme2.5_02221.1_g00007.1, Sme2.5_02225.1_g00002.1, Sme2.5_02232.1_g00005.1, Sme2.5_02233.1_g00012.1, Sme2.5_02239.1_g00002.1, Sme2.5_02240.1_g00003.1, Sme2.5_02267.1_g00001.1, Sme2.5_02267.1_g00002.1, Sme2.5_02267.1_g00009.1, Sme2.5_02272.1_g00008.1,
Sme2.5_02273.1_g00001.1, Sme2.5_02276.1_g00004.1, Sme2.5_02276.1_g00005.1, Sme2.5_02285.1_g00009.1, Sme2.5_02289.1_g00008.1, Sme2.5_02290.1_g00003.1, Sme2.5_02290.1_g00004.1, Sme2.5_02298.1_g00009.1, Sme2.5_02308.1_g00008.1, Sme2.5_02310.1_g00001.1, Sme2.5_02311.1_g00005.1, Sme2.5_02315.1_g00005.1, Sme2.5_02319.1_g00007.1, Sme2.5_02319.1_g00008.1, Sme2.5_02328.1_g00005.1, Sme2.5_02330.1_g00010.1, Sme2.5_02333.1_g00002.1, Sme2.5_02334.1_g00007.1, Sme2.5_02368.1_g00005.1, Sme2.5_02377.1_g00009.1, Sme2.5_02386.1_g00003.1, Sme2.5_02387.1_g00004.1, Sme2.5_02391.1_g00002.1, Sme2.5_02391.1_g00003.1, Sme2.5_02393.1_g00004.1,
Sme2.5_02398.1_g00004.1, Sme2.5_02398.1_g00009.1, Sme2.5_02398.1_g00011.1, Sme2.5_02409.1_g00001.1, Sme2.5_02415.1_g00002.1, Sme2.5_02428.1_g00004.1, Sme2.5_02437.1_g00003.1, Sme2.5_02437.1_g00011.1, Sme2.5_02450.1_g00002.1, Sme2.5_02450.1_g00003.1, Sme2.5_02450.1_g00004.1, Sme2.5_02454.1_g00006.1, Sme2.5_02457.1_g00001.1, Sme2.5_02457.1_g00002.1, Sme2.5_02466.1_g00006.1, Sme2.5_02470.1_g00007.1, Sme2.5_02482.1_g00001.1, Sme2.5_02487.1_g00001.1, Sme2.5_02488.1_g00004.1, Sme2.5_02513.1_g00005.1, Sme2.5_02517.1_g00010.1, Sme2.5_02533.1_g00003.1, Sme2.5_02536.1_g00013.1, Sme2.5_02539.1_g00002.1, Sme2.5_02561.1_g00004.1,
Sme2.5_02565.1_g00004.1, Sme2.5_02567.1_g00007.1, Sme2.5_02577.1_g00008.1, Sme2.5_02587.1_g00015.1, Sme2.5_02589.1_g00003.1, Sme2.5_02597.1_g00003.1, Sme2.5_02617.1_g00002.1, Sme2.5_02618.1_g00004.1, Sme2.5_02642.1_g00007.1, Sme2.5_02650.1_g00003.1, Sme2.5_02661.1_g00006.1, Sme2.5_02663.1_g00002.1, Sme2.5_02664.1_g00001.1, Sme2.5_02689.1_g00004.1, Sme2.5_02691.1_g00007.1, Sme2.5_02703.1_g00009.1, Sme2.5_02705.1_g00002.1, Sme2.5_02707.1_g00004.1, Sme2.5_02720.1_g00003.1, Sme2.5_02720.1_g00005.1, Sme2.5_02721.1_g00002.1, Sme2.5_02726.1_g00007.1, Sme2.5_02730.1_g00003.1, Sme2.5_02734.1_g00001.1, Sme2.5_02734.1_g00002.1,
Sme2.5_02736.1_g00005.1, Sme2.5_02736.1_g00006.1, Sme2.5_02745.1_g00001.1, Sme2.5_02745.1_g00006.1, Sme2.5_02753.1_g00001.1, Sme2.5_02754.1_g00007.1, Sme2.5_02762.1_g00002.1, Sme2.5_02762.1_g00003.1, Sme2.5_02771.1_g00009.1, Sme2.5_02790.1_g00005.1, Sme2.5_02829.1_g00009.1, Sme2.5_02834.1_g00003.1, Sme2.5_02845.1_g00011.1, Sme2.5_02845.1_g00012.1, Sme2.5_02845.1_g00014.1, Sme2.5_02847.1_g00004.1, Sme2.5_02855.1_g00001.1, Sme2.5_02857.1_g00004.1, Sme2.5_02865.1_g00003.1, Sme2.5_02876.1_g00004.1, Sme2.5_02876.1_g00008.1, Sme2.5_02884.1_g00004.1, Sme2.5_02888.1_g00001.1, Sme2.5_02903.1_g00003.1, Sme2.5_02907.1_g00006.1,
Sme2.5_02913.1_g00004.1, Sme2.5_02926.1_g00003.1, Sme2.5_02928.1_g00003.1, Sme2.5_02948.1_g00009.1, Sme2.5_02951.1_g00007.1, Sme2.5_02953.1_g00004.1, Sme2.5_02960.1_g00002.1, Sme2.5_02979.1_g00003.1, Sme2.5_02980.1_g00006.1, Sme2.5_02984.1_g00001.1, Sme2.5_02985.1_g00005.1, Sme2.5_02995.1_g00001.1, Sme2.5_02995.1_g00004.1, Sme2.5_03003.1_g00006.1, Sme2.5_03016.1_g00007.1, Sme2.5_03022.1_g00002.1, Sme2.5_03037.1_g00006.1, Sme2.5_03039.1_g00007.1, Sme2.5_03053.1_g00006.1, Sme2.5_03057.1_g00002.1, Sme2.5_03057.1_g00007.1, Sme2.5_03057.1_g00008.1, Sme2.5_03058.1_g00004.1, Sme2.5_03066.1_g00001.1, Sme2.5_03071.1_g00006.1,
Sme2.5_03078.1_g00004.1, Sme2.5_03088.1_g00001.1, Sme2.5_03092.1_g00002.1, Sme2.5_03100.1_g00001.1, Sme2.5_03118.1_g00010.1, Sme2.5_03121.1_g00005.1, Sme2.5_03123.1_g00004.1, Sme2.5_03134.1_g00001.1, Sme2.5_03136.1_g00002.1, Sme2.5_03136.1_g00003.1, Sme2.5_03140.1_g00007.1, Sme2.5_03141.1_g00013.1, Sme2.5_03147.1_g00002.1, Sme2.5_03148.1_g00006.1, Sme2.5_03157.1_g00004.1, Sme2.5_03157.1_g00005.1, Sme2.5_03157.1_g00006.1, Sme2.5_03157.1_g00007.1, Sme2.5_03157.1_g00008.1, Sme2.5_03157.1_g00010.1, Sme2.5_03178.1_g00002.1, Sme2.5_03188.1_g00004.1, Sme2.5_03190.1_g00004.1, Sme2.5_03207.1_g00002.1, Sme2.5_03213.1_g00009.1,
Sme2.5_03222.1_g00001.1, Sme2.5_03222.1_g00002.1, Sme2.5_03224.1_g00001.1, Sme2.5_03228.1_g00003.1, Sme2.5_03229.1_g00003.1, Sme2.5_03245.1_g00002.1, Sme2.5_03262.1_g00001.1, Sme2.5_03271.1_g00002.1, Sme2.5_03280.1_g00001.1, Sme2.5_03299.1_g00005.1, Sme2.5_03323.1_g00002.1, Sme2.5_03329.1_g00006.1, Sme2.5_03333.1_g00009.1, Sme2.5_03351.1_g00002.1, Sme2.5_03362.1_g00003.1, Sme2.5_03362.1_g00004.1, Sme2.5_03381.1_g00003.1, Sme2.5_03383.1_g00004.1, Sme2.5_03383.1_g00006.1, Sme2.5_03389.1_g00001.1, Sme2.5_03396.1_g00002.1, Sme2.5_03412.1_g00002.1, Sme2.5_03412.1_g00003.1, Sme2.5_03422.1_g00008.1, Sme2.5_03425.1_g00007.1,
Sme2.5_03432.1_g00007.1, Sme2.5_03438.1_g00002.1, Sme2.5_03455.1_g00003.1, Sme2.5_03460.1_g00004.1, Sme2.5_03463.1_g00013.1, Sme2.5_03480.1_g00002.1, Sme2.5_03491.1_g00008.1, Sme2.5_03491.1_g00009.1, Sme2.5_03497.1_g00007.1, Sme2.5_03520.1_g00002.1, Sme2.5_03524.1_g00005.1, Sme2.5_03554.1_g00001.1, Sme2.5_03557.1_g00001.1, Sme2.5_03559.1_g00003.1, Sme2.5_03561.1_g00001.1, Sme2.5_03576.1_g00007.1, Sme2.5_03645.1_g00002.1, Sme2.5_03671.1_g00002.1, Sme2.5_03673.1_g00002.1, Sme2.5_03678.1_g00015.1, Sme2.5_03678.1_g00016.1, Sme2.5_03694.1_g00005.1, Sme2.5_03707.1_g00010.1, Sme2.5_03716.1_g00003.1, Sme2.5_03742.1_g00001.1

Regulon: Sme2.5_09500.1_g00003.1 targets
